L-histidine degradation into L-glutamate in Dyella dinghuensis

Class: Amino-acid degradation. Proteins placed by automatic annotation (unreviewed entries).

Sub-pathway: N-formimidoyl-L-glutamate from L-histidine
Step 2 of 3: urocanate hydratase (EC 4.2.1.49). Genes: hutU (EKH79_02155, A0A3S0PIU1)
  4-imidazolone-5-propanoate = trans-urocanate + H2O [RHEA:13101]
Step 3 of 3: imidazolonepropionase (EC 3.5.2.7). Genes: hutI (EKH79_02070, A0A432LWY2)
  4-imidazolone-5-propanoate + H2O = N-formimidoyl-L-glutamate [RHEA:23660]
